Pathway: Bacterial chemotaxis - Arthrobacter zhaoxinii
KEGG pathway azx02030
Organism: Arthrobacter zhaoxinii (Prokaryotes > Bacteria > Actinomycetota > Arthrobacter)
Derived from the reference map by orthology, which does not show that the pathway is active here.
Class: Cellular Processes > Cell motility

[Interactions and regulation (reference wiring, genes placed by orthology)]
  Key: -> activation, -| inhibition, => induced expression, =| repressed expression, --- binding, -+- dissociation, ..> indirect effect, -/- lost interaction, ... state change.
  the complex of fliN + N2K95_02335 [fliM] + fliG ..> the complex of N2K95_02325 [motA] + N2K95_02330 [motB]
  D-Ribose -> N2K95_06895 [rbsB]

[Genes]
  N2K95_06895: substrate-binding domain-containing protein [K10439]
  fliG (N2K95_02280): flagellar motor switch protein FliG [K02410]
  N2K95_02335: flagellar motor switch protein FliM [K02416]
  fliN (N2K95_02340): flagellar motor switch protein FliN [K02417]
  N2K95_02325: MotA/TolQ/ExbB proton channel family protein [K02556]
  N2K95_02330: flagellar motor protein MotB [K02557]
